MapMan bin: Cell division > DNA replication > elongation > DNA polymerase alpha complex > replication fork tethering component POLA2
Species: Marchantia polymorpha
Database: MapMan bin assignment (MapMan store resource 538)
Identifier: 13.1.3.1.2
Parent bin: Cell division > DNA replication > elongation > DNA polymerase alpha complex

Genes assigned to this bin (1):
- mapoly0035s0099
